Carnitine biosynthesis in Sinocyclocheilus anshuiensis

Class: Amine and polyamine biosynthesis. Proteins placed by automatic annotation (unreviewed entries).

Member: trimethyllysine dioxygenase (EC 1.14.11.8). Genes: LOC107703088 (A0A671NL56), LOC107661707 (A0A671SXK7)
  N(6),N(6),N(6)-trimethyl-L-lysine + 2-oxoglutarate + O2 = (3S)-3-hydroxy-N(6),N(6),N(6)-trimethyl-L-lysine + succinate + CO2 [RHEA:14181]
Other members. Genes: bbox1 (A0A671RD49)
